Organism: Brassica rapa
Source: MapMan bin assignment (PLAZA 5.0)

Genes assigned to this bin (1):
- BraA01t01340Z

MapMan bin: RNA processing > RNA modification > N6-threonylcarbamoylation > KEOPS/EKC threonylcarbamoyl-AMP synthase complex > component KAE1
Identifier: 16.5.2.2.1
Parent bin: RNA processing > RNA modification > N6-threonylcarbamoylation > KEOPS/EKC threonylcarbamoyl-AMP synthase complex
